TRANSCRIPTION_FACTOR_NAC
Theobroma cacao, PlantGSEA

Transcription related

Genes (107):
Thecc1EG044667, Thecc1EG033629, Thecc1EG041364, Thecc1EG005009, Thecc1EG008229, Thecc1EG019938, Thecc1EG020127, Thecc1EG008477, Thecc1EG040737, Thecc1EG036791, Thecc1EG041332, Thecc1EG028313, Thecc1EG001442, Thecc1EG015749, Thecc1EG043357, Thecc1EG031363, Thecc1EG024695, Thecc1EG005008, Thecc1EG005047, Thecc1EG025221, Thecc1EG005011, Thecc1EG016035, Thecc1EG025441, Thecc1EG017284, Thecc1EG015621,
Thecc1EG032389, Thecc1EG018621, Thecc1EG036197, Thecc1EG020125, Thecc1EG043199, Thecc1EG044619, Thecc1EG014713, Thecc1EG011869, Thecc1EG044633, Thecc1EG025473, Thecc1EG014073, Thecc1EG001450, Thecc1EG018508, Thecc1EG020121, Thecc1EG025211, Thecc1EG032393, Thecc1EG036247, Thecc1EG042655, Thecc1EG029321, Thecc1EG025165, Thecc1EG001955, Thecc1EG044911, Thecc1EG024689, Thecc1EG025180, Thecc1EG035160,
Thecc1EG017681, Thecc1EG001595, Thecc1EG022676, Thecc1EG033728, Thecc1EG014939, Thecc1EG028302, Thecc1EG001514, Thecc1EG000097, Thecc1EG017070, Thecc1EG006499, Thecc1EG030287, Thecc1EG036587, Thecc1EG036364, Thecc1EG043360, Thecc1EG032479, Thecc1EG029931, Thecc1EG034835, Thecc1EG043203, Thecc1EG016984, Thecc1EG036193, Thecc1EG011718, Thecc1EG033990, Thecc1EG022059, Thecc1EG026030, Thecc1EG001516,
Thecc1EG037747, Thecc1EG015584, Thecc1EG043195, Thecc1EG036034, Thecc1EG017048, Thecc1EG022690, Thecc1EG003998, Thecc1EG001465, Thecc1EG000235, Thecc1EG029798, Thecc1EG002839, Thecc1EG012350, Thecc1EG036236, Thecc1EG007543, Thecc1EG014180, Thecc1EG022126, Thecc1EG044739, Thecc1EG031619, Thecc1EG026028, Thecc1EG029796, Thecc1EG005007, Thecc1EG025212, Thecc1EG041055, Thecc1EG043185, Thecc1EG005010,
Thecc1EG027945, Thecc1EG028311, Thecc1EG033799, Thecc1EG015535, Thecc1EG019937, Thecc1EG031364, Thecc1EG011671
